Glycine biosynthesis in Thermotoga petrophila RKU-10

Class: Amino-acid biosynthesis. Proteins placed by automatic annotation (unreviewed entries).

Sub-pathway: glycine from L-serine
Step 1 of 1: glycine hydroxymethyltransferase (EC 2.1.2.1). Genes: glyA (Tnap_0518, D2C6M8)
  (6R)-5,10-methylene-5,6,7,8-tetrahydrofolate + glycine + H2O = (6S)-5,6,7,8-tetrahydrofolate + L-serine [RHEA:15481]
